Organism: Leptotrichia buccalis C-1013-b. Proteins placed by automatic annotation (unreviewed entries).

Member: tRNA uracil 4-sulfurtransferase (EC 2.8.1.4). Genes: thiI (Lebu_1861, C7NC45)
  [ThiI sulfur-carrier protein]-S-sulfanyl-L-cysteine + a uridine in tRNA + 2 reduced [2Fe-2S]-[ferredoxin] + ATP + H(+) = [ThiI sulfur-carrier protein]-L-cysteine + a 4-thiouridine in tRNA + 2 oxidized [2Fe-2S]-[ferredoxin] + AMP + diphosphate [RHEA:24176]
  [ThiS sulfur-carrier protein]-C-terminal Gly-Gly-AMP + S-sulfanyl-L-cysteinyl-[cysteine desulfurase] + AH2 = [ThiS sulfur-carrier protein]-C-terminal-Gly-aminoethanethioate + L-cysteinyl-[cysteine desulfurase] + A + AMP + 2 H(+) [RHEA:43340]

Pathway: thiamine diphosphate biosynthesis (cofactor biosynthesis) in Leptotrichia buccalis C-1013-b.
